luteolinidin 5-O-glucoside biosynthesis

Organism: Kalanchoe laxiflora
Source: KlaxifloraCyc enzyme list, placed on PMN pathways by enzyme name (computationally predicted pathway/genome database)

Identifier: PWY-7252
Pathway class: Anthocyanin Biosynthesis
Linked pathways: (2S)-eriodictyol -> luteolin biosynthesis
Expected taxonomic range: Viridiplantae
Expected taxonomic range: Viridiplantae
References: PMID 11402179, 15944692, 16832053, 12667486, 20458497

Summary (from the reference record of this pathway):
Anthocyanins can be divided in two groups, the common 3-hydroxyanthocyanins which bear a hydroxyl group at the 3-position of the C-ring and the rare 3-deoxyanthocyanidins which are lacking this hydroxyl group. 3-Deoxyanthocyanidins are found mostly in mosses and ferns and have been reported in higher plants especially in the New World angiosperm families Gesneriaceae and Bignoniaceae and some members of the Poaceae such as maize, sorghum and sugarcane. In the highly developed Gesneriaceae species the 3-deoxyanthocyanidins are mostly involved in providing orange-red to scarlet flower colors which have been discussed as attractants for bird pollinators. In addition, they are known to be induced as phytoalexins in response to pathogenic attacks in apple and sorghum [PMID 12667486]. The occurrence of the 3-deoxyanthocyanidins apigeninidin and luteolinidin (this pathway) has been reported from petals of Sinningia cardinalis and silk tissue of maize. Both 3-deoxyanthocyanidins are precursors to the corresponding 5-O-glucosides, i.e. apigeninidin 5-O-glucoside (see apigeninidin 5-O-glucoside biosynthesis) and luteolinidin 5-O-glucoside (this pathway) and the polymerized phlobaphenes in maize [PMID 11402179]. The first committed step of the pathway is the reduction of the respective flavanones forming flavan 4-ols. The structures of the flavan 4-ols have been questioned and a retrodihydrochalcone structure (2,4,4',6-tetrahydroxydihydrochalcone) proposed instead. However, further research is needed to address this question in more detail. Eriodictyol is the flavanone that starts the luteolinidin 5-O-glucoside biosynthesis. The flavanone 4-reductase catalyzing this reaction has been purified and characterized from Sinningia and maize. It could be demonstrated that the enzyme had a dual activity as it also accepted dihydroflavonols, hence acted as dihydroflavonol 4-reductase (DFR)/flavanone 4-reductase (FNR). The formation of 3-deoxyanthocyanins is influenced by the activity of the flavonoid 3-hydroxylase (F3H), an enzyme involved in the formation of 3-hydroxyanthocyanins, which also competes for the available flavanones. Is the F3H inhibited, e.g in prohexadione-calcium treated Malus [PMID 12667486] or naturally absent or suppressed in certain genotypes the flavanone 4-reductase directs the substrate flow towards the 3-deoxyanthocyanin biosynthesis as no flavan-3,4-diols are available for the dihydroflavonol 4-reductase to act on. The specific anthocyanidin synthase activity which converts the flavanones (here luteoforol) to the 3-deoxyanthocyanidins, i.e. luteolinidin has been shown to be expressed in petals of Sinningia but has not yet been purified and characterized. The final step in the pathway is the formation of the 5-O-glucosides which is catalyzed by the 3-deoxyanthocyanin 5-Oglucosyltransferase. This enzyme has been identified and biochemically characterized in petals of Sinningia cardinalis and shown to be very specific for the 3-deoxyanthocyanidins luteolinidin (this pathway) and apigeninidin because it did not accept any other flavonoid substrates (flavonols, flavones, flavanones, 3-hydroxyanthocyanidins) [PMID 20458497]. It has been classified as an UGT88 enzyme, a phylogenetic clade which involves anthocyanidin 5,3-O-glycosyltransferase (see rose anthocyanin biosynthesis I (via cyanidin 5-O-β-D-glucoside)) [PMID 15944692] and chalcone 4'-O-glucosyltransferase (see aurone biosynthesis) [PMID 16832053].

Steps:
1. (2S)-eriodictyol + NADPH + 2 H+ => luteoforol + NADP+ (EC 1.1.1.234; RXN-14422)
   no enzyme is linked to this step in the database
2. luteoforol + dioxygen + 2-oxoglutarate + H+ => luteolinidin + succinate + CO2 + 2 H2O (EC 1.14.20.-; RXN-14423)
   no enzyme is linked to this step in the database
3. UDP-α-D-glucose + luteolinidin => luteolinidin 5-O-glucoside + UDP + 2 H+ (EC 2.4.1.-; RXN-14424)
   enzyme: luteolinidin 5-O-glucosyltransferase, encoded by Kalax.0360s0052, Kalax.0067s0068

Genes (2): Kalax.0360s0052, Kalax.0067s0068
